A KEGG organism pathway
Organism: Lycorma delicatula (spotted lanternfly) (Eukaryotes > Animals > Insects > other Insecta)
The steps and any description are KEGG's general ones. This genome's genes are matched to them by orthology.
Only part of this genome's gene assignments is listed here.

Reaction sequence 1
Step 1: GTP => Formamidopyrimidine nucleoside triphosphate. GTP + H2O <=> Formamidopyrimidine nucleoside triphosphate (R00428, EC 3.5.4.16). Catalysed by GTP cyclohydrolase IA: Pu (142319229).
Step 2: Formamidopyrimidine nucleoside triphosphate => 2,5-Diaminopyrimidine nucleoside triphosphate. Formamidopyrimidine nucleoside triphosphate + H2O <=> 2,5-Diaminopyrimidine nucleoside triphosphate + Formate (R05046, EC 3.5.4.16). Catalysed by GTP cyclohydrolase IA: Pu.
Step 3: 2,5-Diaminopyrimidine nucleoside triphosphate <=> 2,5-Diamino-6-(5'-triphosphoryl-3',4'-trihydroxy-2'-oxopentyl)-amino-4-oxopyrimidine (R05048, EC 3.5.4.16). Catalysed by GTP cyclohydrolase IA: Pu.
Step 4: 2,5-Diamino-6-(5'-triphosphoryl-3',4'-trihydroxy-2'-oxopentyl)-amino-4-oxopyrimidine => 7,8-Dihydroneopterin 3'-triphosphate. 7,8-Dihydroneopterin 3'-triphosphate + H2O <=> 2,5-Diamino-6-(5'-triphosphoryl-3',4'-trihydroxy-2'-oxopentyl)-amino-4-oxopyrimidine (R04639, EC 3.5.4.16). Catalysed by GTP cyclohydrolase IA: Pu.
Step 5: 7,8-Dihydroneopterin 3'-triphosphate => 6-Pyruvoyltetrahydropterin. 7,8-Dihydroneopterin 3'-triphosphate <=> 6-Pyruvoyltetrahydropterin + Triphosphate (R04286, EC 4.2.3.12). Catalysed by 6-pyruvoyltetrahydropterin/6-carboxytetrahydropterin synthase: pr (142332739).
Step 6: 6-Pyruvoyltetrahydropterin => Tetrahydrobiopterin. Tetrahydrobiopterin + 2 NADP+ <=> 6-Pyruvoyltetrahydropterin + 2 NADPH + 2 H+ (R08208, EC 1.1.1.153). Catalysed by sepiapterin reductase: 142326369.

Reaction sequence 2
Step 1: GTP => (8S)-3',8-Cyclo-7,8-dihydroguanosine 5'-triphosphate. GTP + S-Adenosyl-L-methionine + Reduced acceptor <=> (8S)-3',8-Cyclo-7,8-dihydroguanosine 5'-triphosphate + 5'-Deoxyadenosine + L-Methionine + Acceptor (R09394, EC 4.1.99.22). Catalysed by GTP 3',8-cyclase / cyclic pyranopterin monophosphate synthase: Mocs1 (142327326).
Step 2: (8S)-3',8-Cyclo-7,8-dihydroguanosine 5'-triphosphate => Precursor Z. (8S)-3',8-Cyclo-7,8-dihydroguanosine 5'-triphosphate + H2O <=> Precursor Z + Diphosphate (R11372, EC 4.6.1.17). Catalysed by GTP 3',8-cyclase / cyclic pyranopterin monophosphate synthase: Mocs1.
Step 3: Precursor Z => Molybdopterin. Precursor Z + 2 Thiocarboxy-[sulfur-carrier protein] <=> Molybdopterin + 2 Sulfur-carrier protein (R09395, EC 2.8.1.12). Catalysed by molybdopterin synthase catalytic subunit: Mocs2B (142325206).
Step 4: Molybdopterin => Adenylated molybdopterin. ATP + Molybdopterin <=> Diphosphate + Adenylated molybdopterin (R09726, EC 2.7.7.75). Catalysed by gephyrin: cin (142327359).
Step 5: Adenylated molybdopterin => Molybdoenzyme molybdenum cofactor. Adenylated molybdopterin + Molybdate <=> Molybdoenzyme molybdenum cofactor + AMP + H2O (R09735, EC 2.10.1.1). Catalysed by gephyrin: cin.

Further reactions
* 7,8-Dihydroneopterin 3'-triphosphate => 7,8-Dihydroneopterin. 7,8-Dihydroneopterin 3'-triphosphate + 3 H2O <=> 7,8-Dihydroneopterin + 3 Orthophosphate (R04620, EC 3.1.3.1). Catalysed by alkaline phosphatase: 142320753, 142322384, 142329957.
* Dihydropteroate => Dihydrofolate. ATP + Dihydropteroate + L-Glutamate <=> ADP + Orthophosphate + Dihydrofolate (R02237, EC 6.3.2.17). Catalysed by folylpolyglutamate synthase: 142327690.
* 7,8-Dihydroneopterin 3'-triphosphate => 6-Carboxy-5,6,7,8-tetrahydropterin. 7,8-Dihydroneopterin 3'-triphosphate + H2O <=> 6-Carboxy-5,6,7,8-tetrahydropterin + Acetaldehyde + Triphosphate (R09959, EC 4.1.2.50). Catalysed by 6-pyruvoyltetrahydropterin/6-carboxytetrahydropterin synthase: pr.
* Tetrahydrofolate <=> THF-L-glutamate. ATP + Tetrahydrofolate + L-Glutamate <=> ADP + Orthophosphate + THF-L-glutamate (R00942, EC 6.3.2.17). Catalysed by folylpolyglutamate synthase: 142327690.
* 6-Pyruvoyltetrahydropterin => 6-Lactoyl-5,6,7,8-tetrahydropterin. 6-Lactoyl-5,6,7,8-tetrahydropterin + NADP+ <=> 6-Pyruvoyltetrahydropterin + NADPH + H+ (R04285, EC 1.1.1.184, 1.1.1.21). Catalysed by aldehyde reductase: 142324429; carbonyl reductase 1: 142322418.
* 6-Lactoyl-5,6,7,8-tetrahydropterin => Tetrahydrobiopterin. Tetrahydrobiopterin + NADP+ <=> 6-Lactoyl-5,6,7,8-tetrahydropterin + NADPH + H+ (R01813, EC 1.1.1.153). Catalysed by sepiapterin reductase: 142326369.
* Tetrahydrobiopterin => 4a-Hydroxytetrahydrobiopterin. L-Phenylalanine + Tetrahydrobiopterin + Oxygen <=> L-Tyrosine + 4a-Hydroxytetrahydrobiopterin (R07211, EC 1.14.16.1). Catalysed by phenylalanine-4-hydroxylase: Hn (142328735).
* 4a-Hydroxytetrahydrobiopterin => Dihydrobiopterin. 4a-Hydroxytetrahydrobiopterin <=> Dihydrobiopterin + H2O (R04734, EC 4.2.1.96). Catalysed by 4a-hydroxytetrahydrobiopterin dehydratase: 142318860.
* Dihydrobiopterin <=> Tetrahydrobiopterin. Dihydrobiopterin + NADH + H+ <=> Tetrahydrobiopterin + NAD+ (R01793, EC 1.5.1.34). Catalysed by dihydropteridine reductase: Dhpr (142325100).
* Tetrahydrobiopterin => 4a-Hydroxytetrahydrobiopterin. L-Tyrosine + Tetrahydrobiopterin + Oxygen <=> 3,4-Dihydroxy-L-phenylalanine + 4a-Hydroxytetrahydrobiopterin (R07212, EC 1.14.16.2). Catalysed by tyrosine 3-monooxygenase: ple (142329591).
* Tetrahydrobiopterin => 4a-Hydroxytetrahydrobiopterin. L-Tryptophan + Tetrahydrobiopterin + Oxygen <=> 5-Hydroxy-L-tryptophan + 4a-Hydroxytetrahydrobiopterin (R07213, EC 1.14.16.4). Catalysed by tryptophan 5-monooxygenase: Trhn (142328984).
* Dihydrobiopterin <=> Tetrahydrobiopterin. Dihydrobiopterin + NADPH + H+ <=> Tetrahydrobiopterin + NADP+ (R01794, EC 1.5.1.34). Catalysed by dihydropteridine reductase: Dhpr.
* Sepiapterin => 7,8-Dihydrobiopterin. 7,8-Dihydrobiopterin + NADP+ <=> Sepiapterin + NADPH + H+ (R02975, EC 1.1.1.153, 1.1.1.184). Catalysed by sepiapterin reductase: 142326369; carbonyl reductase 1: 142322418.
* 6-Pyruvoyltetrahydropterin => 6-(1'-Hydroxy-2'-oxopropyl)-tetrahydropterin. 6-(1'-Hydroxy-2'-oxopropyl)-tetrahydropterin + NADP+ <=> 6-Pyruvoyltetrahydropterin + NADPH + H+ (R11763, EC 1.1.1.153). Catalysed by sepiapterin reductase: 142326369.
* 6-(1'-Hydroxy-2'-oxopropyl)-tetrahydropterin => Tetrahydrobiopterin. Tetrahydrobiopterin + NADP+ <=> 6-(1'-Hydroxy-2'-oxopropyl)-tetrahydropterin + NADPH + H+ (R11764, EC 1.1.1.21). Catalysed by aldehyde reductase: 142324429.
* Molybdoenzyme molybdenum cofactor => Thio-molybdenum cofactor. Molybdoenzyme molybdenum cofactor + L-Cysteine + Reduced acceptor + H+ <=> Thio-molybdenum cofactor + L-Alanine + H2O + Acceptor (R11583, EC 2.8.1.9). Catalysed by molybdenum cofactor sulfurtransferase: mal (142319124).
* THF-polyglutamate <=> THF-polyglutamate. ATP + THF-polyglutamate(n) + L-Glutamate <=> ADP + Orthophosphate + THF-polyglutamate(n+1) (R04241, EC 6.3.2.17). Catalysed by folylpolyglutamate synthase: 142327690.

The pathway described above: Folate biosynthesis - Lycorma delicatula (spotted lanternfly)
KEGG pathway lda00790
Class: Metabolism > Metabolism of cofactors and vitamins

Modules complete in this genome
* Tetrahydrobiopterin biosynthesis, GTP => BH4 (M00842)
* Molybdenum cofactor biosynthesis, GTP => molybdenum cofactor (M00880)
